MapMan bin: RNA processing > pre-mRNA splicing > U2-type-intron-specific major spliceosome > U2 small nuclear ribonucleoprotein particle (snRNP) > splicing factor 3B complex > component SF3B6
Species: Glycine max
Database: MapMan bin assignment (PLAZA 5.0)
Identifier: 16.2.1.2.4.6
Parent bin: RNA processing > pre-mRNA splicing > U2-type-intron-specific major spliceosome > U2 small nuclear ribonucleoprotein particle (snRNP) > splicing factor 3B complex

Genes assigned to this bin (2):
- LOC100783741 (splicing factor 3B subunit 6-like protein)
- LOC100802877 (splicing factor 3B subunit 6-like protein)
